Glycosphingolipid biosynthesis - globo and isoglobo series - Cottoperca gobio
KEGG pathway cgob00603
Organism: Cottoperca gobio (Eukaryotes > Animals > Fishes > other Teleostei)
Projected from a reference pathway through KEGG orthologs, so not all of it need apply to this organism.
Class: Metabolism > Glycan biosynthesis and metabolism

[Reactions]
Lactosylceramide => iGb3-Cer. UDP-D-galactose + Lactosylceramide <=> UDP + iGb3-Cer (R11320, EC 2.4.1.87). Catalysed by alpha-1,3-galactosyltransferase 2: 115004723, a3galt2 (115007798).
iGb4-Cer => (Gal)2 (GalNAc)2 (Glc)1 (Cer)1. UDP-N-acetyl-D-galactosamine + iGb4-Cer <=> UDP + G02977 (R11322, EC 2.4.1.88). Catalysed by globoside alpha-N-acetylgalactosaminyltransferase: 115004920, 115008381.
Globotriaosylceramide => Lactosylceramide. H2O + Globotriaosylceramide <=> D-Galactose + Lactosylceramide (R05961, EC 3.2.1.22). Catalysed by alpha-galactosidase: gla (115014640).
Globoside => Globotriaosylceramide. H2O + Globoside <=> N-Acetyl-D-galactosamine + Globotriaosylceramide (R05963, EC 3.2.1.52). Catalysed by hexosaminidase: hexa (115010050), hexb (115016639).
(Gal)4 (GalNAc)1 (Glc)1 (GlcNAc)1 (Cer)1 => (Gal)4 (GalNAc)1 (Glc)1 (GlcNAc)1 (LFuc)1 (Cer)1. GDP-L-fucose + G00103 <=> GDP + G00104 (R05904, EC 2.4.1.152). Catalysed by 4-galactosyl-N-acetylglucosaminide 3-alpha-L-fucosyltransferase: fut9a (115027783).
Galactosylgloboside => Monosialylgalactosylgloboside. CMP-N-acetylneuraminate + Galactosylgloboside <=> CMP + Monosialylgalactosylgloboside (R05967, EC 2.4.3.2). Catalysed by beta-galactoside alpha-2,3-sialyltransferase (sialyltransferase 4A): 115015289; beta-galactoside alpha-2,3-sialyltransferase (sialyltransferase 4B): st3gal2 (115009324).
Monosialylgalactosylgloboside => V3(NeuAc)2-Gb5Cer. Monosialylgalactosylgloboside + CMP-N-acetylneuraminate <=> V3(NeuAc)2-Gb5Cer + CMP (R13175, EC 2.4.3.8). Catalysed by alpha-N-acetylneuraminate alpha-2,8-sialyltransferase (sialyltransferase 8A): st8sia1 (115028360).
Globoside => Forssman antigen. UDP-N-acetyl-D-galactosamine + Globoside <=> UDP + Forssman antigen (R05965, EC 2.4.1.88). Catalysed by globoside alpha-N-acetylgalactosaminyltransferase: 115004920, 115008381.
Forssman antigen => Globoside. H2O + Forssman antigen <=> N-Acetyl-D-galactosamine + Globoside (R05966, EC 3.2.1.49). Catalysed by alpha-N-acetylgalactosaminidase: 115004066, 115021387.
